MapMan bin: RNA processing > ribonuclease activities > RNA-dependent RNase P complex > component RPP38/POP3
Species: Allium sativum
Database: MapMan bin assignment (PLAZA 5.0)
Identifier: 16.6.3.3
Parent bin: RNA processing > ribonuclease activities > RNA-dependent RNase P complex

Genes assigned to this bin (1):
- Asa3G01176
